L-leucine biosynthesis in Lactococcus cremoris

Class: Amino-acid biosynthesis. Proteins placed by automatic annotation (unreviewed entries).

Sub-pathway: L-leucine from 3-methyl-2-oxobutanoate
Step 3 of 4: 3-isopropylmalate dehydrogenase (EC 1.1.1.85). Genes: leuB (Q8VMX7)
  (2R,3S)-3-isopropylmalate + NAD(+) = 4-methyl-2-oxopentanoate + CO2 + NADH [RHEA:32271]
Step 4 of 4: branched-chain-amino-acid transaminase (EC 2.6.1.42). Genes: F1JXT9
  L-leucine + 2-oxoglutarate = 4-methyl-2-oxopentanoate + L-glutamate [RHEA:18321]
  L-valine + 2-oxoglutarate = 3-methyl-2-oxobutanoate + L-glutamate [RHEA:24813]
  L-isoleucine + 2-oxoglutarate = (S)-3-methyl-2-oxopentanoate + L-glutamate [RHEA:24801]
Step 4 of 4: branched-chain-amino-acid transaminase (EC 2.6.1.42). Genes: F1JXU4
  L-isoleucine + 2-oxoglutarate = (S)-3-methyl-2-oxopentanoate + L-glutamate [RHEA:24801]
  L-leucine + 2-oxoglutarate = 4-methyl-2-oxopentanoate + L-glutamate [RHEA:18321]
  L-valine + 2-oxoglutarate = 3-methyl-2-oxobutanoate + L-glutamate [RHEA:24813]
Step 4 of 4: branched-chain-amino-acid transaminase (EC 2.6.1.42). Genes: bcaT (Q7BPX6)
  L-valine + 2-oxoglutarate = 3-methyl-2-oxobutanoate + L-glutamate [RHEA:24813]
  L-leucine + 2-oxoglutarate = 4-methyl-2-oxopentanoate + L-glutamate [RHEA:18321]
  L-isoleucine + 2-oxoglutarate = (S)-3-methyl-2-oxopentanoate + L-glutamate [RHEA:24801]
